Pyridoxal 5'-phosphate salvage in Pediculus humanus corporis

Class: Cofactor metabolism. Proteins placed by automatic annotation (unreviewed entries).

Sub-pathway: pyridoxal 5'-phosphate from pyridoxal
Step 1 of 1: pyridoxal kinase (EC 2.7.1.35). Genes: 8230911 (E0VU24)
  pyridoxal + ATP = pyridoxal 5'-phosphate + ADP + H(+) [RHEA:10224]
  pyridoxamine + ATP = pyridoxamine 5'-phosphate + ADP + H(+) [RHEA:25104]
  pyridoxine + ATP = pyridoxine 5'-phosphate + ADP + H(+) [RHEA:25108]

Not placed at a step:
Other members. Genes: 8236697 (E0VFZ8)
